Target: Rgs10
Organism: Mus musculus (translated from human by orthology)
Evidence: text mining, prediction, high-throughput screens or automatic expansion of pathway diagrams; not curated as such by hand
Identifier: Q9CQE5
Protein name: Regulator of G protein signaling 10

Text-mined or predicted regulation:
1. Prkcb (Protein kinase C beta type) acts on Rgs10 [NetworKIN; PMID 17570479]
2. Znf263 (Zinc finger protein 263) regulates transcription of Rgs10 [ENCODE-proximal, PAZAR, DoRothEA confidence D; PMID 19887448]
3. Transcription factors without a cited paper, each regulates transcription of Rgs10: Bcl6, Crem, Esr2, Myb, Nfkb1, Pax5, Stat5b, Zc3h8 [ReMap, DoRothEA confidence D]; Cebpa, Ctcf, Ets1, Foxa1, Hnf4a, Mitf, Stat1, Tal1, Tfap2c [PAZAR, DoRothEA confidence D]; E2f1 [HOCOMOCO, PAZAR, DoRothEA confidence C]; E2f4 [HOCOMOCO, JASPAR, PAZAR, DoRothEA confidence C]; Esr1 [ENCODE-proximal, PAZAR, DoRothEA confidence D]; Fli1, Maf [ARACNe-GTEx, ReMap, DoRothEA confidence C]; Neurod1 [HOCOMOCO, ReMap, DoRothEA confidence C]; Spi1 [ARACNe-GTEx, PAZAR, DoRothEA confidence D]